Organism: Porphyromonas gingivalis W83. Proteins placed by automatic annotation (unreviewed entries).

Sub-pathway: AMP from IMP
Step 2 of 2: adenylosuccinate lyase (EC 4.3.2.2). Genes: purB (PG_1123, Q7MVE4)
  N(6)-(1,2-dicarboxyethyl)-AMP = fumarate + AMP [RHEA:16853]
  (2S)-2-[5-amino-1-(5-phospho-beta-D-ribosyl)imidazole-4-carboxamido]succinate = 5-amino-1-(5-phospho-beta-D-ribosyl)imidazole-4-carboxamide + fumarate [RHEA:23920]

Pathway: AMP biosynthesis via de novo pathway (purine metabolism) in Porphyromonas gingivalis W83.
